GDP-L-fucose biosynthesis via de novo pathway in Sphaerotilus hippei

Class: Nucleotide-sugar biosynthesis. Proteins placed by automatic annotation (unreviewed entries).

Sub-pathway: GDP-L-fucose from GDP-alpha-D-mannose
Step 2 of 2: GDP-L-fucose synthase (EC 1.1.1.271). Genes: fcl (C7444_12115, A0A318GV08)
  GDP-beta-L-fucose + NADP(+) = GDP-4-dehydro-alpha-D-rhamnose + NADPH + H(+) [RHEA:18885]
